Menaquinone biosynthesis in Psittacicella gerlachiana

Class: Quinol/quinone metabolism. Proteins placed by automatic annotation (unreviewed entries).

Sub-pathway: menaquinol from 1,4-dihydroxy-2-naphthoate
Step 2 of 2: demethylmenaquinone methyltransferase (EC 2.1.1.163); 2-methoxy-6-polyprenyl-1,4-benzoquinol methylase (EC 2.1.1.201). Genes: ubiE (CKF59_04605, A0A3A1YCG0)
  a 2-demethylmenaquinol + S-adenosyl-L-methionine = a menaquinol + S-adenosyl-L-homocysteine + H(+) [RHEA:42640]
  a 2-methoxy-6-(all-trans-polyprenyl)benzene-1,4-diol + S-adenosyl-L-methionine = a 5-methoxy-2-methyl-3-(all-trans-polyprenyl)benzene-1,4-diol + S-adenosyl-L-homocysteine + H(+) [RHEA:28286]
